IMP biosynthesis via de novo pathway in Trichophyton interdigitale MR816

Class: Purine metabolism. Proteins placed by automatic annotation (unreviewed entries).

Sub-pathway: 5-amino-1-(5-phospho-D-ribosyl)imidazole from N(2)-formyl-N(1)-(5-phospho-D-ribosyl)glycinamide
Step 1 of 2: phosphoribosylformylglycinamidine synthase (EC 6.3.5.3). Genes: H109_00498 (A0A059JIQ9)
  N(2)-formyl-N(1)-(5-phospho-beta-D-ribosyl)glycinamide + L-glutamine + ATP + H2O = 2-formamido-N(1)-(5-O-phospho-beta-D-ribosyl)acetamidine + L-glutamate + ADP + phosphate + H(+) [RHEA:17129]
Step 2 of 2: phosphoribosylformylglycinamidine cyclo-ligase (EC 6.3.3.1); phosphoribosylamine--glycine ligase (EC 6.3.4.13). Genes: H109_01321 (A0A059JGV6)
  2-formamido-N(1)-(5-O-phospho-beta-D-ribosyl)acetamidine + ATP = 5-amino-1-(5-phospho-beta-D-ribosyl)imidazole + ADP + phosphate + H(+) [RHEA:23032]
  5-phospho-beta-D-ribosylamine + glycine + ATP = N(1)-(5-phospho-beta-D-ribosyl)glycinamide + ADP + phosphate + H(+) [RHEA:17453]

Sub-pathway: 5-amino-1-(5-phospho-D-ribosyl)imidazole-4-carboxylate from 5-amino-1-(5-phospho-D-ribosyl)imidazole (carboxylase route)
Step 1 of 1: phosphoribosylaminoimidazole carboxylase (EC 4.1.1.21). Genes: H109_04126 (A0A059J886)
  5-amino-1-(5-phospho-D-ribosyl)imidazole-4-carboxylate + H(+) = 5-amino-1-(5-phospho-beta-D-ribosyl)imidazole + CO2 [RHEA:10792]

Sub-pathway: 5-amino-1-(5-phospho-D-ribosyl)imidazole-4-carboxamide from 5-amino-1-(5-phospho-D-ribosyl)imidazole-4-carboxylate
Step 2 of 2: adenylosuccinate lyase (EC 4.3.2.2). Genes: H109_02446 (A0A059JD97)
  (2S)-2-[5-amino-1-(5-phospho-beta-D-ribosyl)imidazole-4-carboxamido]succinate = 5-amino-1-(5-phospho-beta-D-ribosyl)imidazole-4-carboxamide + fumarate [RHEA:23920]
  N(6)-(1,2-dicarboxyethyl)-AMP = fumarate + AMP [RHEA:16853]

Sub-pathway: IMP from 5-formamido-1-(5-phospho-D-ribosyl)imidazole-4-carboxamide
Step 1 of 1: IMP cyclohydrolase (EC 3.5.4.10); phosphoribosylaminoimidazolecarboxamide formyltransferase (EC 2.1.2.3). Genes: H109_07164 (A0A059IZ42)
  IMP + H2O = 5-formamido-1-(5-phospho-D-ribosyl)imidazole-4-carboxamide [RHEA:18445]
  (6R)-10-formyltetrahydrofolate + 5-amino-1-(5-phospho-beta-D-ribosyl)imidazole-4-carboxamide = 5-formamido-1-(5-phospho-D-ribosyl)imidazole-4-carboxamide + (6S)-5,6,7,8-tetrahydrofolate [RHEA:22192]

Not placed at a step:
Other members. Genes: H109_06876 (A0A059J172), H109_06199 (A0A059J1Z6)
